Organism: Glycine soja
Source: PlantRegMap (part 2 of 8)
Method: promoter scan with the factor's binding motif, no further support

Genes with the motif in their promoter, continued:
glysoja_023752, glysoja_009076, glysoja_034486, glysoja_009457, glysoja_024511, glysoja_033592, glysoja_048137, glysoja_028747, glysoja_016338, glysoja_016802, glysoja_008174, glysoja_040627, glysoja_009538, glysoja_008695, glysoja_039742, glysoja_019001, glysoja_017521, glysoja_009584, glysoja_026113, glysoja_009748, glysoja_000912, glysoja_029794, glysoja_029069, glysoja_046456, glysoja_013478,
glysoja_043511, glysoja_001137, glysoja_043274, glysoja_008239, glysoja_042477, glysoja_011910, glysoja_004938, glysoja_021866, glysoja_035088, glysoja_028053, glysoja_015220, glysoja_031947, glysoja_022865, glysoja_000921, glysoja_037927, glysoja_012712, glysoja_049891, glysoja_023282, glysoja_046023, glysoja_013975, glysoja_005225, glysoja_004556, glysoja_020657, glysoja_033824, glysoja_019064,
glysoja_027654, glysoja_033873, glysoja_000101, glysoja_033233, glysoja_001570, glysoja_042321, glysoja_001409, glysoja_040717, glysoja_008908, glysoja_036828, glysoja_006031, glysoja_009612, glysoja_013772, glysoja_032547, glysoja_029129, glysoja_049469, glysoja_005327, glysoja_044473, glysoja_027082, glysoja_008698, glysoja_003375, glysoja_040121, glysoja_028052, glysoja_026147, glysoja_034660,
glysoja_017224, glysoja_039073, glysoja_026561, glysoja_006292, glysoja_021995, glysoja_014616, glysoja_001840, glysoja_030449, glysoja_029753, glysoja_030360, glysoja_003504, glysoja_048532, glysoja_005530, glysoja_049090, glysoja_010132, glysoja_041752, glysoja_024147, glysoja_027100, glysoja_009199, glysoja_041965, glysoja_018512, glysoja_033847, glysoja_042140, glysoja_014600, glysoja_045792,
glysoja_000189, glysoja_046801, glysoja_035935, glysoja_012395, glysoja_023319, glysoja_007059, glysoja_042752, glysoja_033199, glysoja_010274, glysoja_022047, glysoja_008704, glysoja_030987, glysoja_025298, glysoja_021014, glysoja_027316, glysoja_038417, glysoja_044729, glysoja_022289, glysoja_033620, glysoja_040424, glysoja_035187, glysoja_007106, glysoja_044850, glysoja_050234, glysoja_049577,
glysoja_038477, glysoja_044767, glysoja_002773, glysoja_016364, glysoja_029424, glysoja_026177, glysoja_042710, glysoja_001096, glysoja_002093, glysoja_022340, glysoja_027069, glysoja_026428, glysoja_026610, glysoja_026886, glysoja_017453, glysoja_005998, glysoja_023804, glysoja_007805, glysoja_035587, glysoja_030474, glysoja_043845, glysoja_025975, glysoja_041799, glysoja_008647, glysoja_007686,
glysoja_003003, glysoja_001248, glysoja_018433, glysoja_001909, glysoja_008387, glysoja_008758, glysoja_021439, glysoja_004166, glysoja_002734, glysoja_023643, glysoja_026216, glysoja_000323, glysoja_005115, glysoja_017815, glysoja_022219, glysoja_003732, glysoja_003723, glysoja_034981, glysoja_033225, glysoja_033667, glysoja_015830, glysoja_009134, glysoja_046890, glysoja_040206, glysoja_040737,
glysoja_021040, glysoja_006874, glysoja_027735, glysoja_050044, glysoja_013013, glysoja_013369, glysoja_008326, glysoja_009116, glysoja_018190, glysoja_017324, glysoja_011163, glysoja_019113, glysoja_023722, glysoja_001839, glysoja_031577, glysoja_016829, glysoja_022246, glysoja_037550, glysoja_034848, glysoja_013681, glysoja_002858, glysoja_003368, glysoja_002951, glysoja_004221, glysoja_025119,
glysoja_030801, glysoja_012810, glysoja_007036, glysoja_007488, glysoja_048779, glysoja_008871, glysoja_023102, glysoja_046429, glysoja_005445, glysoja_038030, glysoja_034059, glysoja_029497, glysoja_017398, glysoja_049869, glysoja_017177, glysoja_026275, glysoja_012711, glysoja_033586, glysoja_006138, glysoja_029311, glysoja_033107, glysoja_020039, glysoja_014601, glysoja_044774, glysoja_022465,
glysoja_040844, glysoja_014946, glysoja_018988, glysoja_018525, glysoja_018598, glysoja_001858, glysoja_029426, glysoja_003767, glysoja_045067, glysoja_029280, glysoja_021323, glysoja_021727, glysoja_035457, glysoja_024028, glysoja_032346, glysoja_001539, glysoja_037518, glysoja_031657, glysoja_014447, glysoja_040385, glysoja_027543, glysoja_022222, glysoja_042063, glysoja_016949, glysoja_022762,
glysoja_001743, glysoja_025783, glysoja_021234, glysoja_000235, glysoja_000102, glysoja_022621, glysoja_050040, glysoja_018318, glysoja_017140, glysoja_044369, glysoja_018451, glysoja_050257, glysoja_033627, glysoja_039134, glysoja_048569, glysoja_049855, glysoja_045150, glysoja_044153, glysoja_014771, glysoja_003134, glysoja_016671, glysoja_022573, glysoja_019935, glysoja_037860, glysoja_026055,
glysoja_008313, glysoja_003098, glysoja_000672, glysoja_001329, glysoja_007784, glysoja_034723, glysoja_026860, glysoja_018156, glysoja_028815, glysoja_005779, glysoja_031033, glysoja_048407, glysoja_016908, glysoja_031807, glysoja_040821, glysoja_038206, glysoja_026835, glysoja_036249, glysoja_031842, glysoja_039209, glysoja_000981, glysoja_017547, glysoja_003671, glysoja_004826, glysoja_026545,
glysoja_012094, glysoja_007359, glysoja_002944, glysoja_040574, glysoja_021016, glysoja_018062, glysoja_031162, glysoja_037222, glysoja_035771, glysoja_039176, glysoja_042903, glysoja_040261, glysoja_004454, glysoja_000961, glysoja_020575, glysoja_038528, glysoja_049266, glysoja_015324, glysoja_018657, glysoja_012009, glysoja_046235, glysoja_005580, glysoja_038354, glysoja_023700, glysoja_041681,
glysoja_025371, glysoja_042801, glysoja_021086, glysoja_015010, glysoja_013672, glysoja_038110, glysoja_019340, glysoja_013470, glysoja_048054, glysoja_020785, glysoja_020686, glysoja_009938, glysoja_017374, glysoja_027256, glysoja_025476, glysoja_010283, glysoja_023201, glysoja_025990, glysoja_036868, glysoja_004670, glysoja_003608, glysoja_034539, glysoja_031420, glysoja_025000, glysoja_041441,
glysoja_017307, glysoja_007707, glysoja_036610, glysoja_012006, glysoja_005752, glysoja_000496, glysoja_037690, glysoja_003614, glysoja_017917, glysoja_004235, glysoja_044068, glysoja_018148, glysoja_044997, glysoja_003439, glysoja_036061, glysoja_008964, glysoja_036968, glysoja_017454, glysoja_018066, glysoja_007553, glysoja_012486, glysoja_009227, glysoja_006176, glysoja_019924, glysoja_007843,
glysoja_011144, glysoja_017568, glysoja_045596, glysoja_012441, glysoja_028882, glysoja_028379, glysoja_013909, glysoja_034378, glysoja_004013, glysoja_036465, glysoja_040095, glysoja_028130, glysoja_000875, glysoja_031362, glysoja_032348, glysoja_009090, glysoja_044940, glysoja_006791, glysoja_020919, glysoja_006015, glysoja_000316, glysoja_020240, glysoja_025278, glysoja_040171, glysoja_009463,
glysoja_014749, glysoja_033399, glysoja_036422, glysoja_022648, glysoja_024244, glysoja_050060, glysoja_032687, glysoja_001462, glysoja_046492, glysoja_033459, glysoja_001189, glysoja_014457, glysoja_021366, glysoja_040884, glysoja_021102, glysoja_012138, glysoja_007190, glysoja_007936, glysoja_026256, glysoja_020900, glysoja_005463, glysoja_015222, glysoja_042983, glysoja_005687, glysoja_015735,
glysoja_002772, glysoja_013017, glysoja_011907, glysoja_005204, glysoja_038552, glysoja_035034, glysoja_003924, glysoja_029321, glysoja_028630, glysoja_048129, glysoja_046036, glysoja_038624, glysoja_031447, glysoja_002235, glysoja_045889, glysoja_041656, glysoja_049804, glysoja_038549, glysoja_031227, glysoja_027614, glysoja_004622, glysoja_008107, glysoja_043965, glysoja_001825, glysoja_043672,
glysoja_042497, glysoja_029689, glysoja_021795, glysoja_029732, glysoja_018588, glysoja_016756, glysoja_036400, glysoja_026766, glysoja_000600, glysoja_047100, glysoja_033842, glysoja_027821, glysoja_049957, glysoja_034808, glysoja_000928, glysoja_044586, glysoja_045732, glysoja_033961, glysoja_005539, glysoja_027330, glysoja_039654, glysoja_035329, glysoja_022873, glysoja_019867, glysoja_022807,
glysoja_034097, glysoja_013392, glysoja_039793, glysoja_001772, glysoja_046713, glysoja_032724, glysoja_023985, glysoja_032658, glysoja_033976, glysoja_019002, glysoja_009927, glysoja_010890, glysoja_020482, glysoja_024169, glysoja_015741, glysoja_018589, glysoja_020312, glysoja_038642, glysoja_039093, glysoja_000799, glysoja_007904, glysoja_018587, glysoja_012571, glysoja_014312, glysoja_043385,
glysoja_030660, glysoja_020788, glysoja_008657, glysoja_017827, glysoja_021965, glysoja_035484, glysoja_015722, glysoja_038055, glysoja_024961, glysoja_020905, glysoja_010444, glysoja_040832, glysoja_020113, glysoja_007247, glysoja_026819, glysoja_016912, glysoja_041274, glysoja_004507, glysoja_043104, glysoja_033939, glysoja_029890, glysoja_002751, glysoja_042878, glysoja_017886, glysoja_024958,
glysoja_036625, glysoja_010544, glysoja_019624, glysoja_037255, glysoja_049152, glysoja_025677, glysoja_046547, glysoja_023630, glysoja_042899, glysoja_027264, glysoja_002630, glysoja_030680, glysoja_004709, glysoja_048428, glysoja_016108, glysoja_030661, glysoja_017007, glysoja_049136, glysoja_021937, glysoja_008937, glysoja_018396, glysoja_003663, glysoja_019495, glysoja_040432, glysoja_043576,
glysoja_038158, glysoja_030015, glysoja_041655, glysoja_009860, glysoja_033874, glysoja_045055, glysoja_044959, glysoja_001479, glysoja_016354, glysoja_005936, glysoja_009534, glysoja_007837, glysoja_015021, glysoja_014668, glysoja_018806, glysoja_035557, glysoja_036025, glysoja_011100, glysoja_033660, glysoja_009368, glysoja_011937, glysoja_007586, glysoja_024985, glysoja_016171, glysoja_004809,
glysoja_016475, glysoja_028521, glysoja_033073, glysoja_028166, glysoja_048202, glysoja_007199, glysoja_034171, glysoja_012412, glysoja_030926, glysoja_011988, glysoja_025630, glysoja_011894, glysoja_023207, glysoja_047319, glysoja_022176, glysoja_022067, glysoja_013887, glysoja_007845, glysoja_017566, glysoja_043517, glysoja_030157, glysoja_020726, glysoja_027468, glysoja_034652, glysoja_039054,
glysoja_040298, glysoja_022089, glysoja_048082, glysoja_018633, glysoja_036134, glysoja_045676, glysoja_046601, glysoja_048604, glysoja_047796, glysoja_024212, glysoja_029785, glysoja_016272, glysoja_004760, glysoja_012824, glysoja_012418, glysoja_049550, glysoja_047978, glysoja_024614, glysoja_003549, glysoja_015105, glysoja_027494, glysoja_027425, glysoja_031759, glysoja_035515, glysoja_034405,
glysoja_020487, glysoja_021687, glysoja_015043, glysoja_016974, glysoja_049628, glysoja_015064, glysoja_041084, glysoja_029669, glysoja_040536, glysoja_009269, glysoja_021057, glysoja_003556, glysoja_021381, glysoja_010412, glysoja_038515, glysoja_027384, glysoja_003028, glysoja_044093, glysoja_021163, glysoja_003157, glysoja_021559, glysoja_040237, glysoja_007974, glysoja_034356, glysoja_006841,
glysoja_031049, glysoja_008666, glysoja_033644, glysoja_046922, glysoja_039744, glysoja_021110, glysoja_043254, glysoja_034528, glysoja_016047, glysoja_025517, glysoja_032452, glysoja_042719, glysoja_020632, glysoja_014472, glysoja_008065, glysoja_030323, glysoja_039956, glysoja_033054, glysoja_045826, glysoja_022713, glysoja_004051, glysoja_032003, glysoja_022855, glysoja_007655, glysoja_021565,
glysoja_030991, glysoja_019299, glysoja_045168, glysoja_028359, glysoja_013523, glysoja_004485, glysoja_004033, glysoja_033935, glysoja_005806, glysoja_016347, glysoja_030533, glysoja_013176, glysoja_038136, glysoja_025213, glysoja_031493, glysoja_016738, glysoja_041773, glysoja_035159, glysoja_026087, glysoja_027153, glysoja_036360, glysoja_003212, glysoja_013170, glysoja_038190, glysoja_017001,
glysoja_037342, glysoja_019274, glysoja_022037, glysoja_037305, glysoja_015169, glysoja_022437, glysoja_008982, glysoja_012388, glysoja_008627, glysoja_019807, glysoja_024678, glysoja_011614, glysoja_037614, glysoja_013296, glysoja_004066, glysoja_033483, glysoja_003259, glysoja_016485, glysoja_048253, glysoja_020350, glysoja_000602, glysoja_044148, glysoja_006467, glysoja_036564, glysoja_035152,
glysoja_035725, glysoja_000674, glysoja_014350, glysoja_031876, glysoja_039386, glysoja_044719, glysoja_018245, glysoja_010710, glysoja_013950, glysoja_021526, glysoja_028962, glysoja_005276, glysoja_039951, glysoja_003733, glysoja_034262, glysoja_029928, glysoja_009591, glysoja_030684, glysoja_001084, glysoja_042837, glysoja_001822, glysoja_049492, glysoja_024146, glysoja_022459, glysoja_019237,
glysoja_002965, glysoja_021835, glysoja_030628, glysoja_004541, glysoja_007290, glysoja_046386, glysoja_000685, glysoja_009050, glysoja_025518, glysoja_041004, glysoja_024113, glysoja_037073, glysoja_033387, glysoja_044438, glysoja_039311, glysoja_022724, glysoja_014451, glysoja_009473, glysoja_043193, glysoja_044051, glysoja_023119, glysoja_048681, glysoja_012850, glysoja_019746, glysoja_017569,
glysoja_036745, glysoja_047839, glysoja_008725, glysoja_013836, glysoja_002559, glysoja_046641, glysoja_017399, glysoja_043406, glysoja_039287, glysoja_025059, glysoja_015360, glysoja_003908, glysoja_033756, glysoja_044360, glysoja_012378, glysoja_043241, glysoja_047625, glysoja_008844, glysoja_022085, glysoja_002660, glysoja_037080, glysoja_024612, glysoja_027301, glysoja_004460, glysoja_022211,
glysoja_012280, glysoja_002498, glysoja_000880, glysoja_004298, glysoja_041614, glysoja_008811, glysoja_009650, glysoja_024648, glysoja_017262, glysoja_016837, glysoja_025175, glysoja_034020, glysoja_035421, glysoja_030207, glysoja_017870, glysoja_020290, glysoja_038572, glysoja_011698, glysoja_001041, glysoja_045976, glysoja_006648, glysoja_046534, glysoja_020027, glysoja_034582, glysoja_035859,
glysoja_035968, glysoja_004587, glysoja_009412, glysoja_035184, glysoja_050242, glysoja_000097, glysoja_041448, glysoja_020432, glysoja_040311, glysoja_001537, glysoja_020667, glysoja_010563, glysoja_028592, glysoja_048217, glysoja_000620, glysoja_005046, glysoja_026027, glysoja_010911, glysoja_029980, glysoja_015071, glysoja_026095, glysoja_025773, glysoja_037601, glysoja_029153, glysoja_004264,
glysoja_025203, glysoja_001854, glysoja_019827, glysoja_030532, glysoja_028372, glysoja_032220, glysoja_038574, glysoja_037890, glysoja_010722, glysoja_013992, glysoja_032939, glysoja_010579, glysoja_002135, glysoja_038866, glysoja_011229, glysoja_048042, glysoja_006976, glysoja_033625, glysoja_028496, glysoja_008416, glysoja_033455, glysoja_015843, glysoja_000503, glysoja_047543, glysoja_021701,
glysoja_029371, glysoja_013793, glysoja_047380, glysoja_009154, glysoja_029951, glysoja_000719, glysoja_012488, glysoja_032330, glysoja_011913, glysoja_001805, glysoja_020101, glysoja_020616, glysoja_017091, glysoja_036376, glysoja_034856, glysoja_032114, glysoja_017989, glysoja_044498, glysoja_005924, glysoja_023512, glysoja_020812, glysoja_033593, glysoja_008197, glysoja_036100, glysoja_013216,
glysoja_039719, glysoja_017106, glysoja_023353, glysoja_026532, glysoja_007341, glysoja_006866, glysoja_019954, glysoja_012679, glysoja_030271, glysoja_044644, glysoja_037986, glysoja_015034, glysoja_036872, glysoja_033105, glysoja_025324, glysoja_019380, glysoja_007524, glysoja_026007, glysoja_023806, glysoja_010943, glysoja_042001, glysoja_017264, glysoja_026201, glysoja_027872, glysoja_046979,
glysoja_047268, glysoja_031668, glysoja_037637, glysoja_026976, glysoja_023554, glysoja_025149, glysoja_041036, glysoja_046746, glysoja_013134, glysoja_027053, glysoja_028374, glysoja_039059, glysoja_047845, glysoja_006109, glysoja_011597, glysoja_029510, glysoja_031541, glysoja_045448, glysoja_022248, glysoja_012236, glysoja_007302, glysoja_027241, glysoja_027269, glysoja_014153, glysoja_020328,
glysoja_023185, glysoja_043080, glysoja_046656, glysoja_034111, glysoja_018733, glysoja_049124, glysoja_036440, glysoja_033077, glysoja_043646, glysoja_005639, glysoja_018342, glysoja_049649, glysoja_001046, glysoja_001473, glysoja_006108, glysoja_037121, glysoja_005494, glysoja_015096, glysoja_029404, glysoja_040742, glysoja_016342, glysoja_048337, glysoja_030356, glysoja_023033, glysoja_049210,
glysoja_019403, glysoja_026153, glysoja_038912, glysoja_030799, glysoja_048952, glysoja_021968, glysoja_028454, glysoja_001110, glysoja_018793, glysoja_011660, glysoja_042614, glysoja_012958, glysoja_017498, glysoja_004372, glysoja_011289, glysoja_017912, glysoja_020109, glysoja_036225, glysoja_039090, glysoja_004446, glysoja_046447, glysoja_005690, glysoja_014774, glysoja_043205, glysoja_009406,
glysoja_030636, glysoja_011621, glysoja_002055, glysoja_043224, glysoja_018038, glysoja_024451, glysoja_012751, glysoja_048355, glysoja_032243, glysoja_039700, glysoja_028840, glysoja_049554, glysoja_020844, glysoja_029304, glysoja_042265, glysoja_013927, glysoja_024575, glysoja_027948, glysoja_029769, glysoja_044234, glysoja_044844, glysoja_028998, glysoja_011247, glysoja_002564, glysoja_024782,
glysoja_014152, glysoja_037776, glysoja_032188, glysoja_014943, glysoja_023578, glysoja_035665, glysoja_035600, glysoja_036209, glysoja_050106, glysoja_022819, glysoja_032161, glysoja_045629, glysoja_040056, glysoja_011713, glysoja_012373, glysoja_020331, glysoja_027990, glysoja_015243, glysoja_032803, glysoja_004794, glysoja_006982, glysoja_029324, glysoja_039269, glysoja_045084, glysoja_034975,
glysoja_021073, glysoja_009504, glysoja_018621, glysoja_036473, glysoja_005826, glysoja_008202, glysoja_039102, glysoja_045316, glysoja_007502, glysoja_019423, glysoja_006706, glysoja_032867, glysoja_049248, glysoja_028113, glysoja_016253, glysoja_000204, glysoja_031591, glysoja_026415, glysoja_036226, glysoja_012190, glysoja_013156, glysoja_001953, glysoja_012849, glysoja_038356, glysoja_006726,
glysoja_026023, glysoja_025095, glysoja_026918, glysoja_045784, glysoja_019951, glysoja_041920, glysoja_030564, glysoja_046273, glysoja_012093, glysoja_037500, glysoja_011384, glysoja_037719, glysoja_039891, glysoja_021837, glysoja_001079, glysoja_021010, glysoja_019022, glysoja_042449, glysoja_041168, glysoja_003867, glysoja_011451, glysoja_011214, glysoja_042423, glysoja_006275, glysoja_029472,
glysoja_024694, glysoja_029302, glysoja_045380, glysoja_022079, glysoja_022550, glysoja_008199, glysoja_045378, glysoja_041912, glysoja_015032, glysoja_035443, glysoja_025466, glysoja_013859, glysoja_011541, glysoja_008885, glysoja_020005, glysoja_008480, glysoja_007827, glysoja_014822, glysoja_049965, glysoja_027379, glysoja_034931, glysoja_023208, glysoja_010185, glysoja_047970, glysoja_033608,
glysoja_022411, glysoja_005453, glysoja_005197, glysoja_034677, glysoja_031986, glysoja_011436, glysoja_038418, glysoja_021248, glysoja_043204, glysoja_029095, glysoja_037797, glysoja_044613, glysoja_005730, glysoja_043288, glysoja_004813, glysoja_001492, glysoja_033549, glysoja_033941, glysoja_015336, glysoja_036185, glysoja_042099, glysoja_026557, glysoja_040085, glysoja_038827, glysoja_002890,
glysoja_007911, glysoja_016919, glysoja_004322, glysoja_025291, glysoja_041601, glysoja_014149, glysoja_009722, glysoja_021258, glysoja_005805, glysoja_016365, glysoja_015546, glysoja_039049, glysoja_047565, glysoja_021169, glysoja_012663, glysoja_023092, glysoja_017362, glysoja_019118, glysoja_033270, glysoja_002281, glysoja_046533, glysoja_011376, glysoja_027562, glysoja_021755, glysoja_014095,
glysoja_001474, glysoja_028295, glysoja_032596, glysoja_001346, glysoja_034632, glysoja_032098, glysoja_033715, glysoja_006444, glysoja_039389, glysoja_012199, glysoja_005030, glysoja_044566, glysoja_034099, glysoja_024396, glysoja_024643, glysoja_025833, glysoja_013195, glysoja_040825, glysoja_002848, glysoja_044108, glysoja_035195, glysoja_001796, glysoja_032991, glysoja_023510, glysoja_028824,
glysoja_036181, glysoja_047735, glysoja_008995, glysoja_022198, glysoja_005415, glysoja_014573, glysoja_013200, glysoja_046747, glysoja_005360, glysoja_038565, glysoja_038267, glysoja_005464, glysoja_010889, glysoja_050296, glysoja_023468, glysoja_012072, glysoja_003376, glysoja_041429, glysoja_017287, glysoja_019456, glysoja_019175, glysoja_006343, glysoja_020821, glysoja_020390, glysoja_006220,
glysoja_050397, glysoja_016942, glysoja_010441, glysoja_034669, glysoja_033080, glysoja_029191, glysoja_050048, glysoja_049898, glysoja_049428, glysoja_025303, glysoja_011313, glysoja_013633, glysoja_029789, glysoja_030578, glysoja_044526, glysoja_028741, glysoja_021954, glysoja_018912, glysoja_020755, glysoja_005489, glysoja_019568, glysoja_018946, glysoja_048304, glysoja_037615, glysoja_019851,
glysoja_049523, glysoja_013402, glysoja_020239, glysoja_045766, glysoja_012676, glysoja_011364, glysoja_023532, glysoja_031181, glysoja_039310, glysoja_048384, glysoja_027710, glysoja_025339, glysoja_031823, glysoja_012399, glysoja_005878, glysoja_019238, glysoja_030986, glysoja_029987, glysoja_015763, glysoja_045492, glysoja_021113, glysoja_037248, glysoja_007717, glysoja_027535, glysoja_046054,
glysoja_031462, glysoja_000354, glysoja_039935, glysoja_018013, glysoja_026378, glysoja_011864, glysoja_049706, glysoja_027547, glysoja_028950, glysoja_038861, glysoja_014646, glysoja_022324, glysoja_039893, glysoja_003950, glysoja_032632, glysoja_037932, glysoja_011540, glysoja_026377, glysoja_015200, glysoja_031568, glysoja_034311, glysoja_002034, glysoja_047566, glysoja_047912, glysoja_026919,
glysoja_032125, glysoja_006282, glysoja_012059, glysoja_035788, glysoja_043023, glysoja_031130, glysoja_016380, glysoja_023263, glysoja_048928, glysoja_029317, glysoja_013399, glysoja_029726, glysoja_020630, glysoja_048995, glysoja_026090, glysoja_020768, glysoja_009364, glysoja_007772, glysoja_023205, glysoja_009924, glysoja_041648, glysoja_042526, glysoja_011051, glysoja_039936, glysoja_028954,
glysoja_003432, glysoja_034542, glysoja_040612, glysoja_002804, glysoja_001985, glysoja_044612, glysoja_035894, glysoja_033580, glysoja_031479, glysoja_024719, glysoja_043742, glysoja_017592, glysoja_000807, glysoja_005348, glysoja_028479, glysoja_012263, glysoja_041252, glysoja_026950, glysoja_033014, glysoja_041366, glysoja_011481, glysoja_038750, glysoja_030058, glysoja_020605, glysoja_050123,
glysoja_038926, glysoja_010592, glysoja_016399, glysoja_023149, glysoja_013797, glysoja_034271, glysoja_013148, glysoja_021799, glysoja_028531, glysoja_026781, glysoja_021517, glysoja_037799, glysoja_044131, glysoja_044888, glysoja_029298, glysoja_010833, glysoja_002968, glysoja_040229, glysoja_049733, glysoja_008410, glysoja_019376, glysoja_007296, glysoja_027700, glysoja_042457, glysoja_011527,
glysoja_036975, glysoja_032652, glysoja_041546, glysoja_001410, glysoja_016385, glysoja_003232, glysoja_049814, glysoja_005078, glysoja_017300, glysoja_025767, glysoja_012524, glysoja_044700, glysoja_002029, glysoja_045411, glysoja_011764, glysoja_015998, glysoja_047820, glysoja_040195, glysoja_045371, glysoja_006938, glysoja_029874, glysoja_006656, glysoja_010677, glysoja_022098, glysoja_002052,
glysoja_006923, glysoja_022811, glysoja_043436, glysoja_036471, glysoja_022814, glysoja_027677, glysoja_031970, glysoja_030398, glysoja_018488, glysoja_007755, glysoja_014578, glysoja_011139, glysoja_050114, glysoja_011442, glysoja_029003, glysoja_022642, glysoja_003978, glysoja_018474, glysoja_011851, glysoja_006541, glysoja_030230, glysoja_039996, glysoja_012249, glysoja_029629, glysoja_045824,
glysoja_033841, glysoja_033736, glysoja_023958, glysoja_021527, glysoja_031414, glysoja_046292, glysoja_016587, glysoja_038910, glysoja_037835, glysoja_028354, glysoja_048164, glysoja_006755, glysoja_026889, glysoja_032184, glysoja_039682, glysoja_039258, glysoja_008325, glysoja_004741, glysoja_021499, glysoja_009702, glysoja_015513, glysoja_028544, glysoja_001406, glysoja_031605, glysoja_038707,
glysoja_019621, glysoja_004031, glysoja_034237, glysoja_006333, glysoja_016514, glysoja_028573, glysoja_035096, glysoja_030314, glysoja_016000, glysoja_011120, glysoja_005065, glysoja_042156, glysoja_007884, glysoja_008368, glysoja_021652, glysoja_009341, glysoja_020620, glysoja_012754, glysoja_042280, glysoja_012612, glysoja_029631, glysoja_020873, glysoja_001215, glysoja_005096, glysoja_021320,
glysoja_034599, glysoja_040979, glysoja_038555, glysoja_035282, glysoja_011916, glysoja_024252, glysoja_004681, glysoja_029323, glysoja_024158, glysoja_004718, glysoja_005918, glysoja_026824, glysoja_039678, glysoja_021357, glysoja_013885, glysoja_025471, glysoja_019314, glysoja_041842, glysoja_008476, glysoja_013870, glysoja_028024, glysoja_047289, glysoja_047422, glysoja_045848, glysoja_019076,
glysoja_028957, glysoja_009530, glysoja_036836, glysoja_042996, glysoja_021570, glysoja_015545, glysoja_028198, glysoja_044565, glysoja_036126, glysoja_030726, glysoja_042974, glysoja_013605, glysoja_002845, glysoja_030338, glysoja_006500, glysoja_032146, glysoja_041755, glysoja_005512, glysoja_029817, glysoja_029009, glysoja_041579, glysoja_018110, glysoja_040478, glysoja_032367, glysoja_015663,
glysoja_040702, glysoja_036999, glysoja_034875, glysoja_040302, glysoja_011455, glysoja_025486, glysoja_043608, glysoja_009647, glysoja_034576, glysoja_035307, glysoja_024443, glysoja_046199, glysoja_010546, glysoja_048447, glysoja_014409, glysoja_004601, glysoja_012930, glysoja_046952, glysoja_041535, glysoja_017273, glysoja_046681, glysoja_026651, glysoja_039373, glysoja_038818, glysoja_001845,
glysoja_044831, glysoja_000298, glysoja_026915, glysoja_042940, glysoja_045751, glysoja_039152, glysoja_015290, glysoja_002128, glysoja_038663, glysoja_049184, glysoja_047487, glysoja_017425, glysoja_030262, glysoja_038470, glysoja_018981, glysoja_016967, glysoja_045717, glysoja_036934, glysoja_040796, glysoja_003022, glysoja_005419, glysoja_037745, glysoja_015787, glysoja_011251, glysoja_001669,
glysoja_003257, glysoja_038040, glysoja_034389, glysoja_038043, glysoja_042097, glysoja_023624, glysoja_043139, glysoja_004985, glysoja_028655, glysoja_019230, glysoja_033160, glysoja_000702, glysoja_005692, glysoja_005305, glysoja_025544, glysoja_021228, glysoja_009863, glysoja_029384, glysoja_045616, glysoja_046321, glysoja_026749, glysoja_021413, glysoja_035244, glysoja_030350, glysoja_023904,
glysoja_046575, glysoja_024904, glysoja_026603, glysoja_010979, glysoja_027699, glysoja_024027, glysoja_025309, glysoja_013805, glysoja_023371, glysoja_006191, glysoja_037253, glysoja_044598, glysoja_026980, glysoja_001799, glysoja_013204, glysoja_046318, glysoja_002148, glysoja_033470, glysoja_017605, glysoja_009871, glysoja_047825, glysoja_031206, glysoja_038637, glysoja_037524, glysoja_004560,
glysoja_008380, glysoja_046387, glysoja_005183, glysoja_029729, glysoja_009303, glysoja_028019, glysoja_007754, glysoja_038582, glysoja_004766, glysoja_015637, glysoja_005105, glysoja_003760, glysoja_033190, glysoja_042485, glysoja_017691, glysoja_018973, glysoja_048171, glysoja_020987, glysoja_045063, glysoja_024156, glysoja_030608, glysoja_026204, glysoja_006106, glysoja_048369, glysoja_018900,
glysoja_029886, glysoja_019146, glysoja_005537, glysoja_031089, glysoja_027041, glysoja_049018, glysoja_039748, glysoja_004528, glysoja_017863, glysoja_035354, glysoja_045225, glysoja_002104, glysoja_018713, glysoja_041849, glysoja_025900, glysoja_021444, glysoja_003333, glysoja_012166, glysoja_032096, glysoja_009110, glysoja_045465, glysoja_036996, glysoja_028835, glysoja_026757, glysoja_015778,
glysoja_005862, glysoja_025707, glysoja_030029, glysoja_008344, glysoja_013231, glysoja_031391, glysoja_012802, glysoja_008350, glysoja_048148, glysoja_046277, glysoja_006595, glysoja_013348, glysoja_006610, glysoja_039427, glysoja_042017, glysoja_015438, glysoja_031394, glysoja_013391, glysoja_039676, glysoja_008632, glysoja_046837, glysoja_001254, glysoja_009950, glysoja_034511, glysoja_024460,
glysoja_019678, glysoja_008422, glysoja_000592, glysoja_024960, glysoja_038580, glysoja_001692, glysoja_023122, glysoja_007128, glysoja_025429, glysoja_032599, glysoja_041073, glysoja_009236, glysoja_008237, glysoja_043207, glysoja_035497, glysoja_017865, glysoja_037694, glysoja_007208, glysoja_024520, glysoja_046580, glysoja_035199, glysoja_037816, glysoja_010390, glysoja_030336, glysoja_033257,
glysoja_040253, glysoja_001009, glysoja_022163, glysoja_004636, glysoja_027077, glysoja_047501, glysoja_028373, glysoja_033782, glysoja_013276, glysoja_011592, glysoja_044782, glysoja_036592, glysoja_029330, glysoja_010231, glysoja_046220, glysoja_025191, glysoja_023292, glysoja_036618, glysoja_027486, glysoja_008081, glysoja_035787, glysoja_041432, glysoja_030247, glysoja_001411, glysoja_038300,
glysoja_005136, glysoja_034306, glysoja_039296, glysoja_040186, glysoja_009487, glysoja_000093, glysoja_003881, glysoja_023420, glysoja_013724, glysoja_033224, glysoja_036015, glysoja_021367, glysoja_010415, glysoja_018018, glysoja_018121, glysoja_020589, glysoja_009960, glysoja_006442, glysoja_048913, glysoja_047569, glysoja_011432, glysoja_045395, glysoja_036213, glysoja_013733, glysoja_002308,
glysoja_006054, glysoja_044030, glysoja_037225, glysoja_021657, glysoja_016563, glysoja_004132, glysoja_039679, glysoja_004140, glysoja_038503, glysoja_017579, glysoja_040301, glysoja_016635, glysoja_034393, glysoja_004464, glysoja_008802, glysoja_008997, glysoja_003979, glysoja_011456, glysoja_047228, glysoja_026395, glysoja_007238, glysoja_035828, glysoja_015083, glysoja_031468, glysoja_024055

Regulon: glysoja_042100 targets
